Polypeptide chain elongation in Sphingopyxis bauzanensis

Class: Protein biosynthesis. Proteins placed by automatic annotation (unreviewed entries).

Other members. Genes: efp (CDQ92_12750, A0A246JRL8)
